EMBL GEMs Paludisphaera borealis PX4: Energy Metabolism
Organism: Paludisphaera borealis PX4
3 reactions and 4 genes.
The model file names no subsystems; reactions are grouped by the subsystem or pathway that their identifiers have in BiGG, VMH, KEGG or MetaCyc, so a group may be only a fragment of its pathway.

reaction | equation | compartment | EC | gene rule | PMID
Quinon:iron(III) oxidoreductase | 2 Fe3+ [extracellular space] + Ubiquinol [cytosol] → 2 Fe2+ [extracellular space] + 2 H+ [extracellular space] + Ubiquinone [cytosol] | several | - | - | -
NADH dehydrogenase | 3 H+ [cytosol] + NADH [cytosol] + Ubiquinone [cytosol] → NAD+ [cytosol] + 2 H+ [extracellular space] + Ubiquinol [cytosol] | several | - | WP_076343922.1 or WP_076343924.1 or WP_076348039.1 | -
Succinate dehydrogenase cytochrome b | FADH2 + Ubiquinone → FAD + Ubiquinol | cytosol | - | WP_076345670.1 | -